Phytohormone action > salicylic acid > perception and signal transduction > receptor protein (NPR1)
Petunia axillaris, MapMan bin assignment (PLAZA 5.0)

Identifier: 11.8.2.2
Parent bin: Phytohormone action > salicylic acid > perception and signal transduction

Genes assigned to this bin (1):
- Peaxi162Scf00221g00002
